L-rhamnose metabolism in Pararobbsia silviterrae

Class: Carbohydrate metabolism. Proteins placed by automatic annotation (unreviewed entries).

Member: L-rhamnose mutarotase (EC 5.1.3.32). Genes: rhaM (D7S86_00305, A0A494Y8J0)
  alpha-L-rhamnose = beta-L-rhamnose [RHEA:25584]
